Cysteine degradation

Organism: Oryza minuta
Source: Plant Reactome R-OMI-1119612; GO: L-cysteine catabolic process (GO:0019448)

Inferred computationally, by protein orthology, from the curated rice pathway; names of forms and residue numbers follow that pathway's proteins.

Parent pathway: Amino acid catabolism

Steps (the source gives no order):

Step 1: Conversion of L-Cys to L-Ala
Inputs: a protein L-cysteine + L-Cys
Outputs: L-Ala + a protein-S-sulfanylcysteine
Compartment: mitochondrial matrix
Enzyme or catalyst: Homologues of Cysteine desulfurase, cysteine desulfurase activity (EC 2.8.1.7)
Where:
  L-Cys = L-cysteine zwitterion
  L-Ala = L-alanine zwitterion
  Homologues of Cysteine desulfurase = any of MiLcomp139312_c0_seq3, MiLcomp139312_c0_seq1, MiLcomp139312_c0_seq2

Step 2: Conversion of L-Cys to sulfide
Inputs: H2O + L-Cys
Outputs: NH3 + S(2-) + PYR
Compartment: peroxisomal matrix
Enzyme or catalyst: MiLcomp135364_c2_seq1, L-cysteine desulfhydrase activity (EC 4.4.1.1)
Where:
  S(2-) = sulfide(2-)
  PYR = pyruvate

Step 3: Conversion of L-Cys to sulfide
Inputs: H2O + L-Cys
Outputs: NH3 + PYR + S(2-)
Compartment: cytosol
Enzyme or catalyst: MiLcomp135364_c2_seq1, L-cysteine desulfhydrase activity (EC 4.4.1.1)

Step 4: Conversion of sulfite to sulfate
Inputs: H2O + sulfite(2-) + O2
Outputs: H2O2 + SO4(2-)
Compartment: mitochondrial matrix
Enzyme or catalyst: Homologues of Sulfite oxidase, sulfite oxidase activity (EC 1.8.3.1)
Where:
  SO4(2-) = sulfate
  Homologues of Sulfite oxidase = any of MiLcomp99979_c0_seq1, MiLcomp133295_c0_seq1

Step 5: Conversion of 3-mercaptopyruvate to pyruvate
Inputs: 3MPYR + HCN
Outputs: HSCN + PYR
Compartment: mitochondrial matrix
Enzyme or catalyst: Homologues of thiosulfate sulfurtransferase (LOC_OS12G41500.1) [cytosol], 3-mercaptopyruvate sulfurtransferase activity (EC 2.8.1.2)
Where:
  3MPYR = 3-mercaptopyruvate
  HCN = hydrogen cyanide
  HSCN = thiocyanate
  Homologues of thiosulfate sulfurtransferase (LOC_OS12G41500.1) = any of MiLcomp134648_c0_seq2, MiLcomp137384_c1_seq1, MiLcomp134565_c0_seq6, MiLcomp134565_c0_seq3, MiLcomp134648_c0_seq1, MiLcomp134565_c0_seq4

Participating genes (12): MiLcomp133295_c0_seq1, MiLcomp134565_c0_seq3, MiLcomp134565_c0_seq4, MiLcomp134565_c0_seq6, MiLcomp134648_c0_seq1, MiLcomp134648_c0_seq2, MiLcomp135364_c2_seq1, MiLcomp137384_c1_seq1, MiLcomp139312_c0_seq1, MiLcomp139312_c0_seq2, MiLcomp139312_c0_seq3, MiLcomp99979_c0_seq1